# Histidine metabolism - Xanthomonas dyei
KEGG pathway xdy00340
Organism: Xanthomonas dyei (Prokaryotes > Bacteria > other Gammaproteobacteria > Xanthomonas)
Genes are placed on KEGG's reference pathway by orthology. The organism may not use every step.
Class: Metabolism > Amino acid metabolism

## Histidine biosynthesis, PRPP => histidine (module M00026, complete in this genome)
(1) 5-Phospho-alpha-D-ribose 1-diphosphate <=> 1-(5-Phospho-D-ribosyl)-ATP. 1-(5-Phospho-D-ribosyl)-ATP + Diphosphate <=> ATP + 5-Phospho-alpha-D-ribose 1-diphosphate (R01071, EC 2.4.2.17). Catalysed by ATP phosphoribosyltransferase: hisG (NYR95_10620).
(2) 1-(5-Phospho-D-ribosyl)-ATP => Phosphoribosyl-AMP. 1-(5-Phospho-D-ribosyl)-ATP + H2O <=> Phosphoribosyl-AMP + Diphosphate (R04035, EC 3.6.1.31). Catalysed by phosphoribosyl-AMP cyclohydrolase / phosphoribosyl-ATP pyrophosphohydrolase: hisIE (NYR95_10655).
(3) Phosphoribosyl-AMP => 5-(5-Phospho-D-ribosylaminoformimino)-1-(5-phosphoribosyl)-imidazole-4-carboxamide. Phosphoribosyl-AMP + H2O <=> 5-(5-Phospho-D-ribosylaminoformimino)-1-(5-phosphoribosyl)-imidazole-4-carboxamide (R04037, EC 3.5.4.19). Catalysed by phosphoribosyl-AMP cyclohydrolase / phosphoribosyl-ATP pyrophosphohydrolase: hisIE.
(4) 5-(5-Phospho-D-ribosylaminoformimino)-1-(5-phosphoribosyl)-imidazole-4-carboxamide <=> N-(5'-Phospho-D-1'-ribulosylformimino)-5-amino-1-(5''-phospho-D-ribosyl)-4-imidazolecarboxamide (R04640, EC 5.3.1.16). Catalysed by phosphoribosylformimino-5-aminoimidazole carboxamide ribotide isomerase: hisA (NYR95_10645).
(5) N-(5'-Phospho-D-1'-ribulosylformimino)-5-amino-1-(5''-phospho-D-ribosyl)-4-imidazolecarboxamide => D-erythro-1-(Imidazol-4-yl)glycerol 3-phosphate. N-(5'-Phospho-D-1'-ribulosylformimino)-5-amino-1-(5''-phospho-D-ribosyl)-4-imidazolecarboxamide + L-Glutamine <=> D-erythro-1-(Imidazol-4-yl)glycerol 3-phosphate + 1-(5'-Phosphoribosyl)-5-amino-4-imidazolecarboxamide + L-Glutamate (R04558, EC 4.3.2.10). Catalysed by imidazole glycerol-phosphate synthase subunit HisF: hisF (NYR95_10650); imidazole glycerol-phosphate synthase subunit HisH: hisH (NYR95_10640).
(6) D-erythro-1-(Imidazol-4-yl)glycerol 3-phosphate => 3-(Imidazol-4-yl)-2-oxopropyl phosphate. D-erythro-1-(Imidazol-4-yl)glycerol 3-phosphate <=> 3-(Imidazol-4-yl)-2-oxopropyl phosphate + H2O (R03457, EC 4.2.1.19). Catalysed by imidazoleglycerol-phosphate dehydratase / histidinol-phosphatase: hisB (NYR95_10635).
(7) 3-(Imidazol-4-yl)-2-oxopropyl phosphate <=> L-Histidinol phosphate. L-Histidinol phosphate + 2-Oxoglutarate <=> 3-(Imidazol-4-yl)-2-oxopropyl phosphate + L-Glutamate (R03243, EC 2.6.1.9). Catalysed by histidinol-phosphate aminotransferase: NYR95_09570, hisC (NYR95_10630), NYR95_17995.
(8) L-Histidinol phosphate => L-Histidinol. L-Histidinol phosphate + H2O <=> L-Histidinol + Orthophosphate (R03013, EC 3.1.3.15). Catalysed by imidazoleglycerol-phosphate dehydratase / histidinol-phosphatase: hisB.
(9) L-Histidinol => L-Histidinal. L-Histidinol + NAD+ <=> L-Histidinal + NADH + H+ (R03012, EC 1.1.1.23). Catalysed by histidinol dehydrogenase: hisD (NYR95_10625).
(10) L-Histidinal => L-Histidine. L-Histidinal + H2O + NAD+ <=> L-Histidine + NADH + H+ (R01163, EC 1.1.1.23). Catalysed by histidinol dehydrogenase: hisD.

## Histidine degradation, histidine => N-formiminoglutamate => glutamate (module M00045, complete in this genome)
(1) L-Histidine => Urocanate. L-Histidine <=> Urocanate + Ammonia (R01168, EC 4.3.1.3). Catalysed by histidine ammonia-lyase: hutH (NYR95_09625).
(2) Urocanate => 4-Imidazolone-5-propanoate. 4-Imidazolone-5-propanoate <=> Urocanate + H2O (R02914, EC 4.2.1.49). Catalysed by urocanate hydratase: NYR95_09615.
(3) 4-Imidazolone-5-propanoate => N-Formimino-L-glutamate. 4-Imidazolone-5-propanoate + H2O <=> N-Formimino-L-glutamate (R02288, EC 3.5.2.7). Catalysed by imidazolonepropionase: hutI (NYR95_09630).
(4) N-Formimino-L-glutamate => N-Formyl-L-glutamate. N-Formimino-L-glutamate + H2O <=> N-Formyl-L-glutamate + Ammonia (R02286, EC 3.5.3.13). Catalysed by formimidoylglutamate deiminase: NYR95_09635.
(5) N-Formyl-L-glutamate => L-Glutamate. N-Formyl-L-glutamate + H2O <=> Formate + L-Glutamate (R00525, EC 3.5.1.68). Catalysed by N-formylglutamate deformylase: hutG (NYR95_09620).

## Further reactions
- L-Histidine => Hercynine. L-Histidine + 3 S-Adenosyl-L-methionine + H+ <=> Hercynine + 3 S-Adenosyl-L-homocysteine (R01169, EC 2.1.1.44). Catalysed by L-histidine Nalpha-methyltransferase: egtD (NYR95_01060).
- Imidazole-4-acetaldehyde => Imidazole-4-acetate. Imidazole-4-acetaldehyde + NAD+ + H2O <=> Imidazole-4-acetate + NADH + H+ (R04065, EC 1.2.1.3). Catalysed by aldehyde dehydrogenase (NAD+): NYR95_05095.
- N-Methylhistamine => Methylimidazole acetaldehyde. N-Methylhistamine + H2O + Oxygen <=> Methylimidazole acetaldehyde + Ammonia + Hydrogen peroxide (R04674, EC 1.4.3.4). Catalysed by monoamine oxidase: NYR95_18010.

## Modules complete in this genome
- Histidine biosynthesis, PRPP => histidine (M00026)
- Histidine degradation, histidine => N-formiminoglutamate => glutamate (M00045)
